Isopentenyl diphosphate biosynthesis via DXP pathway in Hasllibacter halocynthiae

Class: Isoprenoid biosynthesis. Proteins placed by automatic annotation (unreviewed entries).

Sub-pathway: isopentenyl diphosphate from 1-deoxy-D-xylulose 5-phosphate
Step 1 of 6: 1-deoxy-D-xylulose-5-phosphate reductoisomerase (EC 1.1.1.267). Genes: dxr (BCF33_0704, A0A2T0X813)
  2-C-methyl-D-erythritol 4-phosphate + NADP(+) = 1-deoxy-D-xylulose 5-phosphate + NADPH + H(+) [RHEA:13717]
Step 3 of 6: 4-(cytidine 5'-diphospho)-2-C-methyl-D-erythritol kinase (EC 2.7.1.148). Genes: ispE (BCF33_2508, A0A2T0X3Y5)
  4-CDP-2-C-methyl-D-erythritol + ATP = 4-CDP-2-C-methyl-D-erythritol 2-phosphate + ADP + H(+) [RHEA:18437]
Step 4 of 6: 2-C-methyl-D-erythritol 2,4-cyclodiphosphate synthase (EC 4.6.1.12); 2-C-methyl-D-erythritol 4-phosphate cytidylyltransferase (EC 2.7.7.60). Genes: ispDF (BCF33_0787, A0A2T0X8B2)
  4-CDP-2-C-methyl-D-erythritol 2-phosphate = 2-C-methyl-D-erythritol 2,4-cyclic diphosphate + CMP [RHEA:23864]
  2-C-methyl-D-erythritol 4-phosphate + CTP + H(+) = 4-CDP-2-C-methyl-D-erythritol + diphosphate [RHEA:13429]
Step 5 of 6: (E)-4-hydroxy-3-methylbut-2-enyl-diphosphate synthase (flavodoxin) (EC 1.17.7.3). Genes: ispG (BCF33_0548, A0A2T0X7M0)
  (2E)-4-hydroxy-3-methylbut-2-enyl diphosphate + oxidized [flavodoxin] + H2O + 2 H(+) = 2-C-methyl-D-erythritol 2,4-cyclic diphosphate + reduced [flavodoxin] [RHEA:43604]
Step 6 of 6: 4-hydroxy-3-methylbut-2-enyl diphosphate reductase (EC 1.17.7.4). Genes: ispH (BCF33_2287, A0A2T0X393)
  dimethylallyl diphosphate + 2 oxidized [2Fe-2S]-[ferredoxin] + H2O = (2E)-4-hydroxy-3-methylbut-2-enyl diphosphate + 2 reduced [2Fe-2S]-[ferredoxin] + 2 H(+) [RHEA:24825]
  isopentenyl diphosphate + 2 oxidized [2Fe-2S]-[ferredoxin] + H2O = (2E)-4-hydroxy-3-methylbut-2-enyl diphosphate + 2 reduced [2Fe-2S]-[ferredoxin] + 2 H(+) [RHEA:24488]
